# DNA damage response > DNA repair polymerase activities > DNA polymerase eta (POLH)

Organism: Triticum turgidum
Source: MapMan bin assignment (PLAZA 5.0)

Genes assigned to this bin (2):
- TRITD3Av1G190690
- TRITD3Bv1G173400

Identifier: 14.2.1
Parent bin: DNA damage response > DNA repair polymerase activities
